Organism: Arthrobacter nitrophenolicus. Proteins placed by automatic annotation (unreviewed entries).

Sub-pathway: L-serine from 3-phospho-D-glycerate
Step 1 of 3: phosphoglycerate dehydrogenase (EC 1.1.1.95); 2-oxoglutarate reductase (EC 1.1.1.399). Genes: E2R57_03400 (L8TVM6)
  (2R)-3-phosphoglycerate + NAD(+) = 3-phosphooxypyruvate + NADH + H(+) [RHEA:12641]
  (R)-2-hydroxyglutarate + NAD(+) = 2-oxoglutarate + NADH + H(+) [RHEA:49612]
Step 2 of 3: phosphoserine transaminase (EC 2.6.1.52). Genes: G205_13677 (L8TLJ2)
  O-phospho-L-serine + 2-oxoglutarate = 3-phosphooxypyruvate + L-glutamate [RHEA:14329]
  4-(phosphooxy)-L-threonine + 2-oxoglutarate = (R)-3-hydroxy-2-oxo-4-phosphooxybutanoate + L-glutamate [RHEA:16573]
Step 3 of 3: phosphoserine phosphatase (EC 3.1.3.3). Genes: G205_14488 (L8TQX7)
  O-phospho-D-serine + H2O = D-serine + phosphate [RHEA:24873]
  O-phospho-L-serine + H2O = L-serine + phosphate [RHEA:21208]

Pathway: L-serine biosynthesis (amino-acid biosynthesis) in Arthrobacter nitrophenolicus.
